Organism: Cucumis sativus L.
Source: MapMan bin assignment (PLAZA 5.0)

Genes assigned to this bin (1):
- CsaV3_3G026760

MapMan bin: Solute transport > primary active transport > V-type ATPase complex > peripheral V1 subcomplex > subunit E
Identifier: 24.1.1.2.5
Parent bin: Solute transport > primary active transport > V-type ATPase complex > peripheral V1 subcomplex
